LOC101495489 targets
Cicer arietinum, PlantRegMap

Product: NAC domain-containing protein 40
Method: promoter motif matches that lie in conserved elements or pass the FunTFBS conservation filter

Targets with a functional binding site (FunTFBS) (25):
LOC101500508, LOC105851288, LOC101496571, LOC101514089, LOC101513159, LOC105852568, LOC101504501, LOC101493944, LOC101503075, LOC101496659, LOC101514295, LOC101512152, LOC101490854, LOC101508983, LOC101510578, LOC101499662, LOC101514140, LOC101488818, LOC101490969, LOC101495264, LOC101498169, LOC101513322, LOC101490192, LOC101497840, LOC101511319

Targets with a motif in a conserved element (109):
LOC101488431, LOC101488514, LOC101488992, LOC101489109, LOC101489224, LOC101489402, LOC101489547, LOC101489970, LOC101490526, LOC101490663, LOC101491535, LOC101491827, LOC101491886, LOC101491958, LOC101492494, LOC101492550, LOC101492664, LOC101492867, LOC101493085, LOC101493199, LOC101493370, LOC101493702, LOC101493764, LOC101493943, LOC101494180,
LOC101494265, LOC101494950, LOC101495004, LOC101495158, LOC101495397, LOC101495557, LOC101495671, LOC101495900, LOC101495946, LOC101496613, LOC101496892, LOC101496912, LOC101497091, LOC101497449, LOC101497494, LOC101498127, LOC101498221, LOC101498806, LOC101498838, LOC101499320, LOC101499502, LOC101499785, LOC101500219, LOC101500479, LOC101501629,
LOC101502100, LOC101502465, LOC101502944, LOC101503081, LOC101503502, LOC101503601, LOC101503651, LOC101504115, LOC101504136, LOC101505110, LOC101505139, LOC101505318, LOC101505322, LOC101505499, LOC101505670, LOC101506233, LOC101506684, LOC101506840, LOC101506893, LOC101507192, LOC101507198, LOC101507312, LOC101507384, LOC101507664, LOC101508090,
LOC101508350, LOC101508986, LOC101509014, LOC101509045, LOC101510585, LOC101510818, LOC101510975, LOC101511165, LOC101511459, LOC101511740, LOC101511878, LOC101512171, LOC101512179, LOC101512493, LOC101512651, LOC101513827, LOC101513869, LOC101514201, LOC101515170, LOC101515506, LOC101515730, LOC105851089, LOC105851240, LOC105851254, LOC105851291,
LOC105851363, LOC105851945, LOC105852259, LOC105852479, ndhD, trnA-UGC, TRNAM-CAU, TRNAY-GUA, trnI-GAU
